Organism: Chondrus crispus
Source: MapMan bin assignment (Mercator4 X4, Ensembl Plants 39)

Genes assigned to this bin (1):
- CHC_T00006283001 (hypothetical protein)

MapMan bin: RNA processing > RNA decay > exosome complex > EXO9 core complex > RRP43 component
Identifier: 16.8.1.1.4
Parent bin: RNA processing > RNA decay > exosome complex > EXO9 core complex
